Organism: Candidatus Vesicomyosocius okutanii HA, genome GCF_000010405.1 (Gammaproteobacteria); 15 of 20 orthologous groups of one pathway present.

- PurF, Glutamine phosphoribosylpyrophosphate amidotransferase (COG0034; EC 2.4.2.14): COSY_RS04520 (WP_011930270.1, 505 aa)
- PurD, Phosphoribosylamine-glycine ligase (COG0151; EC 6.3.4.13): COSY_RS00305 (WP_011929469.1, 427 aa)
- PurN, Folate-dependent phosphoribosylglycinamide formyltransferase (COG0299; EC 2.1.2.2): COSY_RS01230 (WP_011929649.1, 203 aa)
- PurL1, Phosphoribosylformylglycinamidine (FGAM) synthase, synthetase domain (COG0046; EC 6.3.5.3): COSY_RS01795 (WP_011929759.1, 1274 aa)
- PurL2, Phosphoribosylformylglycinamidine (FGAM) synthase, glutamine amidotransferase domain (COG0047; EC 6.3.5.3): COSY_RS01795 (WP_011929759.1, 1274 aa)
- PurM, Phosphoribosylaminoimidazole (AIR) synthetase (COG0150; EC 6.3.3.1): COSY_RS01235 (WP_011929650.1, 333 aa)
- PurK, Phosphoribosylaminoimidazole carboxylase (NCAIR synthetase) (COG0026; EC 6.3.4.18): COSY_RS03835 (WP_011930139.1, 359 aa)
- PurE, Phosphoribosylcarboxyaminoimidazole (NCAIR) mutase (COG0041; EC 5.4.99.18): COSY_RS03830 (WP_011930138.1, 162 aa)
- PurC, Phosphoribosylaminoimidazole-succinocarboxamide (SAICAR) synthase (COG0152; EC 6.3.2.6): COSY_RS00110 (WP_011929431.1, 291 aa)
- PurB, Adenylosuccinate lyase (COG0015; EC 4.3.2.2): COSY_RS04465 (WP_011930260.1, 458 aa)
- PurH, Phosphoribosylaminoimidazolecarboxamide formyltransferase (AICAR transformylase) (COG0138; EC 2.1.2.3): COSY_RS04375 (WP_011930243.1, 513 aa)
- PurA, Adenylosuccinate synthase (COG0104; EC 6.3.4.4): COSY_RS02425 (WP_011929876.1, 438 aa)
- GuaB, IMP dehydrogenase/GMP reductase (COG0516; EC 1.1.1.205): COSY_RS02120 (WP_011929816.1, 486 aa)
- GuaA1, GMP synthase, glutamine amidotransferase domain (COG0518; EC 6.3.5.2): COSY_RS04130 (WP_041191999.1, 520 aa)
- GuaA2, GMP synthase, PP-ATPase domain/subunit (COG0519; EC 6.3.5.2): COSY_RS04130 (WP_041191999.1, 520 aa)
Not found in this genome: PurT (COG0027), PurU (COG0788), PurS (COG1828), PurP (COG1759), PurO (COG3363)

Pathway or system: Purine biosynthesis.
